Butanoate metabolism in Neobacillus bataviensis LMG 21833

Class: Lipid metabolism. Proteins placed by automatic annotation (unreviewed entries).

Other members. Genes: BABA_22323 (K6C143), BABA_04019 (K6DEQ2)
